Pathway: One carbon pool by folate - Luteipulveratus mongoliensis
KEGG pathway lmoi00670
Organism: Luteipulveratus mongoliensis (Prokaryotes > Bacteria > Actinomycetota > Luteipulveratus)
The steps and any description are KEGG's general ones. This genome's genes are matched to them by orthology.
Class: Metabolism > Metabolism of cofactors and vitamins

Betaine biosynthesis, choline => betaine (module M00555, complete in this genome):
(1) Choline => Betaine aldehyde. Choline + Oxygen <=> Betaine aldehyde + Hydrogen peroxide (R01022, EC 1.1.3.17). Catalysed by choline oxidase: VV02_21505.
(2) Betaine aldehyde => Betaine. Betaine aldehyde + NAD+ + H2O <=> Betaine + NADH + 2 H+ (R02565, EC 1.2.1.8). Catalysed by betaine-aldehyde dehydrogenase: VV02_12100, VV02_21495. Alternatively: Betaine aldehyde + NADP+ + H2O <=> Betaine + NADPH + 2 H+ (R02566, EC 1.2.1.8). Catalysed by betaine-aldehyde dehydrogenase: VV02_12100, VV02_21495. Alternatively: Betaine aldehyde + Oxygen + H2O <=> Betaine + Hydrogen peroxide (R08211, EC 1.1.3.17). Catalysed by choline oxidase: VV02_21505.

Methionine degradation (module M00035, complete in this genome):
(1) L-Methionine => S-Adenosyl-L-methionine. Orthophosphate + Diphosphate + S-Adenosyl-L-methionine <=> ATP + L-Methionine + H2O (R00177, EC 2.5.1.6). Catalysed by S-adenosylmethionine synthetase: VV02_14055.
(2) S-Adenosyl-L-methionine => S-Adenosyl-L-homocysteine. S-Adenosyl-L-methionine + DNA cytosine <=> S-Adenosyl-L-homocysteine + 5-Methylcytosine in DNA (R04858, EC 2.1.1.37). Catalysed by DNA (cytosine-5)-methyltransferase 1: VV02_02165, VV02_07765.
(3) S-Adenosyl-L-homocysteine => L-Homocysteine. S-Adenosyl-L-homocysteine + H2O <=> Adenosine + L-Homocysteine (R00192, EC 3.13.2.1). Catalysed by adenosylhomocysteinase: VV02_10765, VV02_24195.
(4) L-Serine + L-Homocysteine => L-Cystathionine. L-Serine + L-Homocysteine <=> L-Cystathionine + H2O (R01290, EC 4.2.1.22). Catalysed by cystathionine beta-synthase: VV02_09000.

C1-unit interconversion, prokaryotes (module M00140, partly present):
(1) Tetrahydrofolate <=> 5,10-Methylenetetrahydrofolate. 5,10-Methylenetetrahydrofolate + Glycine + H2O <=> Tetrahydrofolate + L-Serine (R00945, EC 2.1.2.1). Catalysed by glycine hydroxymethyltransferase: VV02_19515.
(2) 5,10-Methylenetetrahydrofolate <=> 5,10-Methenyltetrahydrofolate. 5,10-Methylenetetrahydrofolate + NADP+ <=> 5,10-Methenyltetrahydrofolate + NADPH (R01220, EC 1.5.1.5). Catalysed by methylenetetrahydrofolate dehydrogenase (NADP+) / methenyltetrahydrofolate cyclohydrolase: VV02_09825.
(3) 5,10-Methenyltetrahydrofolate <=> 10-Formyltetrahydrofolate. 5,10-Methenyltetrahydrofolate + H2O <=> 10-Formyltetrahydrofolate + H+ (R01655, EC 3.5.4.9). Catalysed by methylenetetrahydrofolate dehydrogenase (NADP+) / methenyltetrahydrofolate cyclohydrolase: VV02_09825.
(4) 10-Formyltetrahydrofolate <=> Tetrahydrofolate. Reaction R00943. No gene is listed for this step.

Further reactions:
5-Methyltetrahydrofolate <=> Tetrahydrofolate. 5-Methyltetrahydrofolate + L-Homocysteine <=> Tetrahydrofolate + L-Methionine (R00946, EC 2.1.1.13). Catalysed by 5-methyltetrahydrofolate--homocysteine methyltransferase: VV02_16020.
Tetrahydrofolate <=> 5,10-Methylenetetrahydrofolate. [Protein]-S8-aminomethyldihydrolipoyllysine + Tetrahydrofolate <=> Dihydrolipoylprotein + 5,10-Methylenetetrahydrofolate + Ammonia (R04125, EC 2.1.2.10). Catalysed by glycine cleavage system T protein (aminomethyltransferase): VV02_17140.
5,10-Methylenetetrahydrofolate <=> Dihydrofolate. dUMP + 5,10-Methylenetetrahydrofolate <=> Dihydrofolate + dTMP (R02101, EC 2.1.1.45). Catalysed by thymidylate synthase: VV02_18245.
5,10-Methylenetetrahydrofolate => 5-Methyltetrahydrofolate. 5-Methyltetrahydrofolate + NAD+ <=> 5,10-Methylenetetrahydrofolate + NADH + H+ (R07168, EC 1.5.1.54). Catalysed by methylenetetrahydrofolate reductase (NADH): VV02_16820.
5,10-Methenyltetrahydrofolate => Folinic acid. Folinic acid <=> 5,10-Methenyltetrahydrofolate + H2O (R02300, EC 2.1.2.10). Catalysed by glycine cleavage system T protein (aminomethyltransferase): VV02_17140.
Folinic acid => 5,10-Methenyltetrahydrofolate. ATP + Folinic acid + H+ <=> ADP + Orthophosphate + 5,10-Methenyltetrahydrofolate (R02301, EC 6.3.3.2). Catalysed by 5-formyltetrahydrofolate cyclo-ligase: VV02_08410.
5,10-Methenyltetrahydrofolate => Tetrahydrofolate. 5'-Phosphoribosylglycinamide + 5,10-Methenyltetrahydrofolate + H2O <=> 5'-Phosphoribosyl-N-formylglycinamide + Tetrahydrofolate (R04326, EC 2.1.2.2). Catalysed by phosphoribosylglycinamide formyltransferase 1: VV02_09785.
10-Formyltetrahydrofolate <=> Tetrahydrofolate. 10-Formyltetrahydrofolate + 5'-Phosphoribosylglycinamide <=> Tetrahydrofolate + 5'-Phosphoribosyl-N-formylglycinamide (R04325, EC 2.1.2.2). Catalysed by phosphoribosylglycinamide formyltransferase 1: VV02_09785.
10-Formyltetrahydrofolate <=> Tetrahydrofolate. 10-Formyltetrahydrofolate + 1-(5'-Phosphoribosyl)-5-amino-4-imidazolecarboxamide <=> Tetrahydrofolate + 1-(5'-Phosphoribosyl)-5-formamido-4-imidazolecarboxamide (R04560, EC 2.1.2.3). Catalysed by phosphoribosylaminoimidazolecarboxamide formyltransferase / IMP cyclohydrolase: purH (VV02_09790).

Other genes on the map:
VV02_15480: glycine dehydrogenase [K00281; EC 1.4.4.2]
VV02_13565: dihydrolipoyl dehydrogenase [K00382; EC 1.8.1.4]
VV02_17155: dihydrolipoamide dehydrogenase [K00382; EC 1.8.1.4]
VV02_15455: glycine cleavage system H protein [K02437]

Modules complete in this genome:
Methionine degradation (M00035)
Betaine biosynthesis, choline => betaine (M00555)
Glycine cleavage system (M00621)
